Peptidoglycan biosynthesis in Polaribacter haliotis

Class: Cell wall biogenesis. Proteins placed by automatic annotation (unreviewed entries).

Member: D-alanine--D-alanine ligase (EC 6.3.2.4). Genes: ddl (H9I45_06915, A0A7L8AJM1)
  2 D-alanine + ATP = D-alanyl-D-alanine + ADP + phosphate + H(+) [RHEA:11224]
Member: UDP-N-acetylmuramate dehydrogenase (EC 1.3.1.98). Genes: murB (H9I45_04350, A0A7L8AI90)
  UDP-N-acetyl-alpha-D-muramate + NADP(+) = UDP-N-acetyl-3-O-(1-carboxyvinyl)-alpha-D-glucosamine + NADPH + H(+) [RHEA:12248]
Member: glutamate racemase (EC 5.1.1.3). Genes: murI (H9I45_07610, A0A7L8AKI4)
  L-glutamate = D-glutamate [RHEA:12813]
Member: UDP-N-acetylmuramoyl-L-alanine--D-glutamate ligase (EC 6.3.2.9). Genes: murD (H9I45_13890, A0A7L8AEJ0)
  UDP-N-acetyl-alpha-D-muramoyl-L-alanine + D-glutamate + ATP = UDP-N-acetyl-alpha-D-muramoyl-L-alanyl-D-glutamate + ADP + phosphate + H(+) [RHEA:16429]
Member: UDP-N-acetylglucosamine 1-carboxyvinyltransferase (EC 2.5.1.7). Genes: murA (H9I45_02245, A0A7L8AH12)
  phosphoenolpyruvate + UDP-N-acetyl-alpha-D-glucosamine = UDP-N-acetyl-3-O-(1-carboxyvinyl)-alpha-D-glucosamine + phosphate [RHEA:18681]
Member: UDP-N-acetylmuramate--L-alanine ligase (EC 6.3.2.8). Genes: murC (H9I45_13905, A0A7L8AEI6)
  UDP-N-acetyl-alpha-D-muramate + L-alanine + ATP = UDP-N-acetyl-alpha-D-muramoyl-L-alanine + ADP + phosphate + H(+) [RHEA:23372]
Member: UDP-N-acetylmuramoyl-L-alanyl-D-glutamate--2,6-diaminopimelate ligase (EC 6.3.2.13). Genes: murE (H9I45_13880, A0A7L8AL50)
  UDP-N-acetyl-alpha-D-muramoyl-L-alanyl-D-glutamate + meso-2,6-diaminopimelate + ATP = UDP-N-acetyl-alpha-D-muramoyl-L-alanyl-gamma-D-glutamyl-meso-2,6-diaminopimelate + ADP + phosphate + H(+) [RHEA:23676]
Member: UDP-N-acetylmuramoyl-tripeptide--D-alanyl-D-alanine ligase (EC 6.3.2.10). Genes: murF (H9I45_06330, A0A7L8AJT6)
  D-alanyl-D-alanine + UDP-N-acetyl-alpha-D-muramoyl-L-alanyl-gamma-D-glutamyl-meso-2,6-diaminopimelate + ATP = UDP-N-acetyl-alpha-D-muramoyl-L-alanyl-gamma-D-glutamyl-meso-2,6-diaminopimeloyl-D-alanyl-D-alanine + ADP + phosphate + H(+) [RHEA:28374]
Member: phospho-N-acetylmuramoyl-pentapeptide-transferase (EC 2.7.8.13). Genes: mraY (H9I45_13885, A0A7L8AF32)
  UDP-N-acetyl-alpha-D-muramoyl-L-alanyl-gamma-D-glutamyl-meso-2,6-diaminopimeloyl-D-alanyl-D-alanine + di-trans,octa-cis-undecaprenyl phosphate = di-trans,octa-cis-undecaprenyl diphospho-N-acetyl-alpha-D-muramoyl-L-alanyl-D-glutamyl-meso-2,6-diaminopimeloyl-D-alanyl-D-alanine + UMP [RHEA:28386]
Member: undecaprenyldiphospho-muramoylpentapeptide beta-N-acetylglucosaminyltransferase (EC 2.4.1.227). Genes: murG (H9I45_13900, A0A7L8AEL5)
  di-trans,octa-cis-undecaprenyl diphospho-N-acetyl-alpha-D-muramoyl-L-alanyl-D-glutamyl-meso-2,6-diaminopimeloyl-D-alanyl-D-alanine + UDP-N-acetyl-alpha-D-glucosamine = di-trans,octa-cis-undecaprenyl diphospho-[N-acetyl-alpha-D-glucosaminyl-(1->4)]-N-acetyl-alpha-D-muramoyl-L-alanyl-D-glutamyl-meso-2,6-diaminopimeloyl-D-alanyl-D-alanine + UDP + H(+) [RHEA:31227]
